Organism: Cryomorphaceae bacterium ECT2AJA-044, genome GCA_017798125.1 (Bacteroidota); 6 of 9 orthologous groups of one pathway present.

- SecA, Preprotein translocase subunit SecA (COG0653): HZ996_05635 (QTN38654.1, 1127 aa)
- SecG, Protein translocase subunit SecG (COG1314): HZ996_01135 (QTN37793.1, 119 aa)
- SecY, Preprotein translocase subunit SecY (COG0201): HZ996_07525 (QTN38987.1, 445 aa)
- Srp, Signal recognition particle GTPase Srp/Ffh (COG0541): HZ996_09845 (QTN39430.1, 448 aa)
- FtsY, Signal recognition particle GTPase FtsY (COG0552): HZ996_11460 (QTN39732.1, 318 aa)
- YidC, Membrane protein insertase Oxa1/YidC/SpoIIIJ (COG0706): HZ996_08120 (QTN39101.1, 607 aa)
Not found in this genome: SecB (COG1952), SecE (COG0690), Oxa1 (COG1422)

Pathway or system: Sec pathway.
